# 30170.t000527 targets (part 2 of 2)

Organism: Ricinus communis
Source: PlantRegMap
Method: promoter scan with the factor's binding motif, no further support

Genes with the motif in their promoter, continued:
30858.t000001, 32885.t000003, 45505.t000001, 29196.t000002, 27672.t000003, 31034.t000001, 27798.t000018, 44773.t000001, 55040.t000002, 30146.t000169, 29841.t000153, 29647.t000059, 30712.t000001, 33530.t000001, 29726.t000201, 30976.t000002, 30182.t000008, 29232.t000001, 27914.t000008, 27409.t000002, 33625.t000002, 30170.t000255, 33111.t000001, 35909.t000001, 29877.t000004,
29703.t000016, 27724.t000001, 29026.t000001, 34675.t000001, 37083.t000001, 27839.t000003, 30131.t000264, 57069.t000001, 27436.t000006, 29794.t000079, 29929.t000089, 29673.t000046, 30024.t000059, 34120.t000002, 30169.t000007, 43378.t000001, 53094.t000002, 30190.t000028, 33067.t000001, 31560.t000002, 35625.t000001, 33846.t000002, 31976.t000001, 33659.t000001, 31286.t000001,
27427.t000001, 28678.t000001, 34801.t000001, 31187.t000003, 31563.t000001, 29908.t000330, 27965.t000001, 47961.t000001, 34637.t000003, 30073.t000071, 27440.t000002, 33651.t000001, 45308.t000001, 56923.t000001, 51430.t000001, 51433.t000003, 50823.t000001, 34163.t000001, 29232.t000003, 35096.t000001, 30452.t000001, 32769.t000001, 29747.t000040, 30190.t000213, 29820.t000049,
31077.t000002, 32496.t000002, 30032.t000018, 30128.t000010, 33031.t000002, 40772.t000001, 29126.t000002, 36097.t000001, 32622.t000001, 29950.t000026, 31973.t000002, 31163.t000001, 28153.t000002, 27645.t000001, 29900.t000069, 29221.t000003, 55046.t000001, 32319.t000001, 30003.t000018, 30359.t000001, 29904.t000020, 29981.t000009, 30213.t000004, 32649.t000002, 29031.t000002,
32159.t000002, 30076.t000169, 30190.t000239, 28287.t000001, 27524.t000018, 32885.t000002, 28545.t000002, 59831.t000001, 32909.t000002, 31230.t000001, 29816.t000002, 30156.t000038, 29900.t000019, 29610.t000005, 30169.t000271, 28883.t000020, 35396.t000002, 29447.t000001, 29711.t000006, 29726.t000029, 30189.t000029, 28565.t000020, 34792.t000002, 30170.t000184, 30131.t000175,
30076.t000094, 30199.t000016, 54332.t000001, 29597.t000008, 34811.t000002, 31141.t000002, 33111.t000002, 41441.t000001, 54965.t000001, 29411.t000001, 28913.t000001, 39127.t000002, 28644.t000019, 29958.t000005, 30174.t000121, 28791.t000002, 31679.t000001, 29747.t000054, 32213.t000002, 37884.t000001, 29668.t000015, 31009.t000001, 30169.t000270, 27640.t000001, 40849.t000001,
30147.t000423, 37924.t000001, 29577.t000011, 32833.t000001, 54675.t000001, 30129.t000005, 29634.t000037, 43328.t000001, 30074.t000034, 30055.t000079, 44613.t000001, 30347.t000002, 34979.t000001, 44638.t000002, 28000.t000001, 43556.t000002, 32887.t000001, 30146.t000046, 30170.t000122, 27475.t000001, 30143.t000026, 33544.t000001, 29839.t000013, 33569.t000002, 29815.t000009,
29670.t000001, 58658.t000001, 27712.t000003, 28550.t000002, 27472.t000010, 34595.t000001, 28422.t000002, 30170.t000466, 27628.t000003, 29680.t000001, 27880.t000001, 27394.t000017, 32870.t000002, 29815.t000013, 35992.t000002, 28408.t000005, 31127.t000001, 29703.t000015, 33821.t000001, 28714.t000004, 52997.t000001, 29745.t000009, 28662.t000002, 27530.t000001, 30186.t000027,
35869.t000001, 30493.t000003, 28809.t000003, 29801.t000098, 29957.t000005, 33956.t000002, 29736.t000083, 27409.t000001, 31964.t000001, 46755.t000001, 29629.t000054, 29815.t000016, 30561.t000003, 47401.t000002, 30966.t000001, 44515.t000001, 30174.t000045, 27472.t000005, 33429.t000001, 27608.t000002, 44982.t000001, 35980.t000001, 30138.t000083, 31026.t000002, 30520.t000001,
30026.t000067, 29844.t000157, 28967.t000001, 32383.t000001, 29238.t000002, 27471.t000003, 33496.t000002, 30093.t000006, 28226.t000054, 29841.t000053, 28403.t000001, 29842.t000098, 30169.t000371, 50514.t000002, 27675.t000006, 35805.t000001, 27431.t000011, 30055.t000034, 32269.t000001, 31294.t000001, 29644.t000015, 29953.t000022, 29912.t000304, 36421.t000002, 30116.t000018,
35859.t000001, 42870.t000002, 35398.t000002, 30131.t000096, 31171.t000001, 32867.t000001, 40735.t000001, 30771.t000001, 29929.t000009, 29693.t000045, 30146.t000019, 30115.t000007, 29863.t000025, 33486.t000001, 29923.t000015, 29317.t000002, 30190.t000188, 35543.t000002, 31655.t000001, 30174.t000133, 58479.t000001, 29703.t000002, 29904.t000164, 32164.t000001, 29908.t000195,
27698.t000003, 30853.t000001, 27935.t000002, 30225.t000041, 42364.t000001, 29724.t000035, 29912.t000085, 27403.t000001, 30128.t000313, 29588.t000038, 33901.t000001, 29404.t000004, 29967.t000003, 31890.t000001, 33863.t000002, 28166.t000043, 30147.t000155, 51543.t000001, 27452.t000001, 30170.t000307, 33907.t000002, 29475.t000009, 32604.t000001, 31513.t000001, 30146.t000100,
29673.t000021, 30131.t000325, 29912.t000198, 34198.t000002, 30440.t000001, 44003.t000001, 31392.t000001, 31063.t000001, 59245.t000001, 35031.t000001, 43540.t000001, 58944.t000001, 28082.t000002, 29841.t000161, 27489.t000001, 29031.t000004, 51529.t000001, 58970.t000001, 34092.t000001, 27985.t000039, 35024.t000001, 29841.t000147, 35647.t000001, 53726.t000001, 29263.t000005,
27497.t000001, 35066.t000001, 56747.t000002, 35585.t000001, 32291.t000002, 35386.t000001, 29912.t000120, 30111.t000035, 29900.t000027, 35193.t000001, 30284.t000001, 37864.t000001, 43953.t000001, 48823.t000001, 29866.t000004, 30776.t000002, 30170.t000487, 59090.t000001, 28166.t000044, 27732.t000001, 55936.t000001, 45361.t000001, 33474.t000001, 27719.t000003, 29596.t000003,
33569.t000001, 35209.t000002, 29869.t000005, 30848.t000001, 35913.t000001, 27619.t000001, 27580.t000002, 34270.t000001, 29728.t000010, 27444.t000004, 30190.t000063, 30131.t000124, 51960.t000002, 28327.t000009, 35401.t000001, 27380.t000003, 30929.t000002, 28334.t000004, 32424.t000001, 33220.t000001, 39417.t000001, 29889.t000082, 29033.t000004, 58113.t000002, 47690.t000001,
33312.t000001, 28738.t000005, 58465.t000001, 56958.t000001, 29646.t000050, 30521.t000003, 29701.t000026, 34151.t000001, 29062.t000001, 30128.t000459, 29610.t000016, 27442.t000002, 32281.t000001, 57265.t000001, 28226.t000022, 29681.t000063, 29176.t000004, 33960.t000002, 53642.t000002, 59848.t000001, 43877.t000001, 27588.t000002, 30645.t000001, 29835.t000027, 27575.t000002,
29736.t000007, 35920.t000001, 36002.t000002, 40922.t000001, 53882.t000001, 34153.t000001, 34811.t000003, 29955.t000011, 30205.t000011, 35293.t000001, 28859.t000010, 48636.t000001, 30128.t000196, 29100.t000001, 33500.t000001, 30169.t000173, 59806.t000001, 33761.t000002, 27623.t000003, 35096.t000002, 30074.t000005, 32382.t000002, 50522.t000001, 30093.t000009, 35565.t000001,
30154.t000033, 30500.t000002, 29726.t000219, 37501.t000002, 34163.t000002, 28678.t000002, 30169.t000359, 29912.t000081, 30893.t000001, 46834.t000001, 28279.t000002, 34439.t000002, 33605.t000001, 32408.t000001, 55481.t000002, 27749.t000005, 29970.t000046, 29933.t000019, 29439.t000013, 32465.t000001, 29681.t000051, 54321.t000001, 30128.t000357, 33432.t000001, 30131.t000038,
29647.t000103, 29942.t000008, 47455.t000002, 29661.t000036, 29669.t000039, 30936.t000003, 38404.t000001, 30190.t000532, 47913.t000002, 47375.t000001, 28334.t000003, 51430.t000002, 29822.t000042, 32937.t000001, 33451.t000001, 28944.t000001, 29929.t000165, 33671.t000001, 29820.t000032, 35174.t000001, 31294.t000002, 29822.t000076, 29726.t000176, 28565.t000009, 29598.t000027,
32226.t000002, 27502.t000005, 52016.t000001, 28768.t000002, 28193.t000014, 29877.t000024, 33100.t000001, 33273.t000002, 34699.t000002, 31343.t000002, 35431.t000001, 28708.t000004, 30186.t000015, 29637.t000013, 30136.t000043, 33510.t000001, 30091.t000008, 30120.t000007, 29848.t000247, 29830.t000049, 35939.t000002, 33481.t000001, 29627.t000005, 30651.t000001, 31778.t000001,
29751.t000014, 34040.t000001, 57381.t000001, 50526.t000002, 27812.t000003, 30714.t000001, 30561.t000001, 34644.t000001, 29728.t000029, 31391.t000001, 29929.t000090, 44525.t000004, 33566.t000002, 27672.t000001, 30155.t000024, 52469.t000001, 33412.t000002, 28756.t000003, 60253.t000001, 27880.t000002, 37325.t000001, 30476.t000001, 32164.t000002, 45655.t000002, 42033.t000002,
32823.t000001, 29825.t000018, 27883.t000003, 35681.t000001, 30174.t000358, 28949.t000002, 27630.t000003, 31053.t000001, 55693.t000002, 32414.t000001, 32308.t000001, 43616.t000001, 29838.t000004, 35670.t000001, 29588.t000009, 29681.t000050, 38001.t000001, 33797.t000001, 29330.t000001, 29912.t000099, 41315.t000001, 27839.t000001, 29634.t000078, 50131.t000002, 54272.t000002,
30607.t000001, 55978.t000002, 31343.t000001, 29333.t000045, 28842.t000007, 34357.t000002, 34677.t000001, 60609.t000001, 31726.t000001, 28883.t000026, 32480.t000001, 47040.t000002, 29330.t000003, 58916.t000001, 29908.t000031, 33323.t000002, 32463.t000002, 30170.t000552, 28694.t000003, 27674.t000001, 30204.t000070, 32670.t000001, 32870.t000001, 30131.t000113, 27688.t000003,
35843.t000001, 30073.t000078, 29646.t000043, 29576.t000001, 48640.t000001, 51811.t000001, 51499.t000001, 30152.t000050, 30147.t000096, 35316.t000001, 30209.t000033, 34852.t000002, 27380.t000005, 29929.t000223, 30190.t000329, 30209.t000031, 46546.t000001, 30737.t000001, 28998.t000002, 29653.t000007, 56884.t000001, 51448.t000001, 30190.t000022, 29758.t000040, 29634.t000003,
42365.t000001, 30976.t000001, 30421.t000001, 41782.t000001, 28802.t000006, 48140.t000001, 43451.t000001, 33765.t000001, 35073.t000001, 31202.t000003, 30146.t000112, 46758.t000001, 40360.t000002, 56178.t000001, 33264.t000001, 55994.t000001, 30154.t000007, 56315.t000001, 30076.t000253, 56893.t000001, 30147.t000602, 51233.t000001, 54171.t000001, 29815.t000020, 29863.t000068,
29983.t000184, 29207.t000001, 30521.t000002, 30170.t000678, 30461.t000001, 27613.t000003, 57182.t000001, 29929.t000131, 29568.t000002, 27394.t000015, 33958.t000003, 28443.t000002, 29844.t000024, 55556.t000002, 29232.t000002, 31301.t000001, 29848.t000260, 34921.t000002, 52154.t000001, 27708.t000001, 30189.t000025, 27398.t000002, 57411.t000002, 29031.t000006, 30174.t000191,
27839.t000004, 44001.t000001, 31926.t000001, 28992.t000002, 30633.t000002, 28941.t000001, 37689.t000001, 41090.t000001, 29949.t000006, 30148.t000048, 30076.t000221, 28043.t000003, 32085.t000001, 29071.t000001, 29646.t000053, 40987.t000002, 31814.t000001, 51108.t000001, 31563.t000002, 29900.t000073, 46608.t000002, 30060.t000014, 31083.t000003, 29844.t000167, 31556.t000002,
54757.t000002, 31782.t000002, 29660.t000001, 34650.t000001, 27471.t000004, 27628.t000002, 27472.t000022, 27945.t000001, 29577.t000006, 51420.t000001, 50507.t000001, 30183.t000034, 29838.t000087, 27502.t000004, 29977.t000004, 33804.t000002, 38030.t000002, 36163.t000001, 29761.t000004, 32353.t000003, 35291.t000001, 33469.t000001, 35386.t000002, 30190.t000182, 30824.t000001,
47630.t000001, 28205.t000002, 51713.t000001, 30114.t000001, 29780.t000077, 33376.t000001, 29619.t000001, 30969.t000001, 28152.t000014, 27914.t000009, 30076.t000243, 32450.t000001, 33749.t000001, 57242.t000001, 27924.t000001, 45808.t000002, 30694.t000001, 48823.t000002, 34425.t000001, 32832.t000001, 37151.t000002, 29633.t000046, 30068.t000007, 30074.t000033, 30174.t000103,
27431.t000004, 30147.t000485, 31112.t000001, 29657.t000002, 46946.t000001, 28810.t000001, 39835.t000005, 30190.t000356, 29104.t000001, 28756.t000001, 33054.t000001, 40979.t000001, 40411.t000001, 39941.t000002, 27394.t000007, 29994.t000027, 29992.t000039, 31459.t000001, 59315.t000001, 50272.t000002, 37478.t000001, 34644.t000002, 29176.t000007, 51908.t000001, 30506.t000001,
40871.t000001, 30169.t000298, 32483.t000001, 35072.t000001, 30128.t000444, 28675.t000002, 32566.t000001, 44462.t000002, 28346.t000001, 29703.t000040, 50514.t000001, 34637.t000001, 29647.t000008, 30863.t000002, 38781.t000001, 33535.t000001, 29851.t000141, 37835.t000001, 27880.t000004, 33874.t000001, 28740.t000002, 32354.t000001, 29785.t000037, 60294.t000003, 32810.t000001,
27530.t000002, 30190.t000002, 28093.t000007, 29868.t000015, 59948.t000001, 54956.t000001, 33010.t000002, 30174.t000038, 28505.t000001, 28279.t000003, 30833.t000001, 55768.t000006, 30055.t000053, 33261.t000001, 30093.t000004, 31235.t000002, 34469.t000001, 29976.t000022, 56354.t000001, 52857.t000001, 29736.t000023, 43471.t000001, 57280.t000001, 50130.t000001, 30734.t000001,
29684.t000016, 28996.t000003, 32949.t000002, 28767.t000001, 35753.t000001, 29588.t000035, 43495.t000001, 57442.t000001, 30168.t000001, 35595.t000002, 45277.t000001, 35561.t000001, 40938.t000002, 48021.t000001, 51329.t000001, 28833.t000005, 30903.t000001, 37151.t000003, 32294.t000001, 32381.t000003, 30170.t000453, 28166.t000045, 42000.t000002, 28206.t000004, 52770.t000001,
29933.t000015, 35973.t000001, 34792.t000001, 31293.t000002, 27810.t000029, 29709.t000035, 29346.t000003, 33463.t000001, 33391.t000001, 39802.t000001, 30598.t000001, 30160.t000004, 59297.t000001, 34416.t000001, 28109.t000002, 30148.t000061, 30170.t000089, 32265.t000001, 27471.t000023, 29648.t000005, 56427.t000001, 28108.t000005, 30872.t000001, 33938.t000002, 34734.t000001,
28842.t000015, 59152.t000002, 27398.t000001, 31107.t000002, 30099.t000044, 31381.t000001, 29207.t000002, 28777.t000001, 30131.t000198, 30143.t000029, 29354.t000002, 33846.t000001, 33255.t000001, 31560.t000001, 29804.t000064, 27608.t000001, 29133.t000001, 29096.t000004, 35005.t000001, 29693.t000072, 34377.t000003, 32381.t000002, 30174.t000535, 32997.t000002, 29974.t000003,
31143.t000001, 28809.t000001, 47401.t000001, 30936.t000001, 35045.t000001, 30274.t000001, 28675.t000001, 46805.t000001, 32795.t000002, 27812.t000001, 43923.t000001, 35073.t000002, 30190.t000517, 30174.t000004, 28946.t000002, 31924.t000001, 35853.t000001, 54921.t000001, 28155.t000003, 29848.t000118, 36431.t000001, 40772.t000003, 30076.t000149, 32382.t000001, 36520.t000001,
29341.t000002, 41420.t000001, 34894.t000002, 29815.t000008, 27586.t000002, 47398.t000001, 28629.t000001, 31210.t000002, 30076.t000052, 31495.t000001, 33464.t000002, 30463.t000001, 30128.t000463, 33958.t000001, 35944.t000002, 30131.t000204, 29719.t000004, 31561.t000002, 34270.t000002, 30927.t000001, 30674.t000001, 36010.t000001, 29625.t000004, 29026.t000002, 51011.t000001,
33507.t000001, 28537.t000001, 47847.t000001, 34473.t000001, 31827.t000001, 49101.t000001, 33160.t000002, 29299.t000001, 36270.t000001, 28920.t000003, 29794.t000130, 30170.t000519, 57796.t000001, 31102.t000001, 35272.t000001, 32496.t000003, 32027.t000002, 34330.t000002, 30844.t000001, 51797.t000001, 29827.t000113, 28761.t000001, 30190.t000003, 28872.t000005, 34734.t000002,
31331.t000002, 29638.t000016, 36055.t000001, 28255.t000002, 54388.t000001, 29071.t000002, 57982.t000001, 31351.t000001, 27550.t000001, 35395.t000001, 28373.t000003, 30156.t000029, 30147.t000490, 58996.t000001, 33297.t000001, 28201.t000001, 30226.t000042, 29801.t000170, 30068.t000155, 32670.t000002, 30563.t000001, 41201.t000002, 30773.t000001, 28740.t000003, 28505.t000003,
35212.t000002, 31110.t000001, 27924.t000002, 27823.t000001, 34529.t000001, 29029.t000006, 31985.t000001, 34730.t000001, 29929.t000059, 32566.t000002, 30170.t000325, 43278.t000001, 51711.t000003, 30170.t000002, 31745.t000002, 29805.t000048, 29584.t000004, 31795.t000002, 34599.t000001, 30147.t000467, 29207.t000003, 27645.t000002, 56848.t000001, 29852.t000048, 30055.t000051,
29609.t000002, 29765.t000017, 34299.t000001, 45385.t000001, 60567.t000001, 27605.t000002, 29411.t000003, 30025.t000008, 33029.t000001, 31082.t000002, 28076.t000009, 29923.t000054, 29836.t000016, 28964.t000002, 29100.t000008, 27629.t000002, 27766.t000006, 29729.t000084, 29983.t000035, 29701.t000016, 30616.t000001, 59111.t000001, 28065.t000004, 38677.t000001, 30634.t000003,
34533.t000001, 29910.t000032, 36940.t000002, 29883.t000046, 29822.t000018, 29848.t000008, 60276.t000001, 29864.t000074, 30190.t000285, 35249.t000002, 29736.t000061, 29794.t000163, 60103.t000002, 30070.t000005, 28941.t000002, 29392.t000003, 29838.t000006, 54080.t000001, 40709.t000002, 49026.t000001, 36889.t000002, 31127.t000002, 31236.t000001, 29385.t000002, 29908.t000286,
30128.t000359, 34225.t000001, 38205.t000001, 32739.t000001, 30712.t000002, 29625.t000005, 34589.t000001, 28334.t000001, 52755.t000001, 35853.t000002, 50826.t000002, 33828.t000002, 33259.t000001, 30221.t000033, 31967.t000002, 35328.t000002, 50952.t000001, 31152.t000001, 29630.t000012, 51012.t000001, 27905.t000003, 50119.t000001, 30656.t000002, 28211.t000007, 36186.t000001,
58455.t000001, 29822.t000136, 28043.t000002, 59773.t000001, 31345.t000001, 33956.t000001, 36246.t000001, 43780.t000002, 33960.t000001, 28435.t000002, 29637.t000011, 33210.t000002, 27384.t000003, 28591.t000001, 33450.t000001, 28944.t000004, 44650.t000001, 29759.t000009, 45450.t000001, 30115.t000033, 28629.t000010, 35843.t000002, 31009.t000002, 29196.t000004, 34735.t000004,
34677.t000002, 27473.t000002, 29601.t000014, 29805.t000013, 30190.t000024, 29701.t000025, 30339.t000001, 34382.t000001, 49854.t000001, 51811.t000002, 32143.t000001, 29907.t000004, 29912.t000314, 52209.t000001, 35805.t000002, 51722.t000001, 29983.t000042, 35351.t000001, 31608.t000002, 33163.t000001, 33776.t000001, 45123.t000001, 54511.t000001, 30352.t000002, 32463.t000003,
56401.t000001, 30054.t000027, 28082.t000005, 29583.t000006, 29830.t000059, 30129.t000026, 48441.t000001, 35868.t000001, 27916.t000002, 52526.t000003, 34235.t000003, 43325.t000002, 29706.t000026, 31487.t000001, 33034.t000001, 29801.t000055, 29132.t000001, 31202.t000002, 32230.t000001, 40048.t000001, 29889.t000161, 34013.t000002, 29917.t000064, 35286.t000001, 30520.t000002,
29792.t000006, 50227.t000002, 31282.t000001, 29842.t000002, 33527.t000001, 33983.t000001, 58916.t000002, 29917.t000046, 56893.t000002, 29733.t000022, 30359.t000002, 33208.t000001, 35203.t000001, 31886.t000001, 30076.t000127, 35645.t000002, 30217.t000006, 42338.t000001, 30098.t000039, 30217.t000001, 41246.t000001, 34818.t000001, 39562.t000001, 29912.t000302, 32509.t000001,
33098.t000001, 29917.t000048, 35149.t000001, 30170.t000343, 28368.t000002, 29711.t000011, 29584.t000014, 30190.t000223, 53897.t000002, 30525.t000001, 31778.t000002, 31317.t000001, 29929.t000290, 29726.t000096, 33580.t000001, 27914.t000005, 29169.t000001, 39351.t000001, 29904.t000163, 30929.t000001, 36472.t000001, 34637.t000002, 28714.t000005, 29805.t000084, 30179.t000027,
54332.t000002, 44742.t000001, 29908.t000273, 35417.t000001, 50029.t000001, 52471.t000002, 30026.t000034, 29777.t000010, 29993.t000038, 30128.t000176, 59362.t000002, 30137.t000004, 52136.t000001, 31825.t000002, 33632.t000001, 34719.t000001, 34902.t000002, 27423.t000002, 30009.t000008, 36339.t000001, 33623.t000002, 35939.t000001, 37784.t000001, 29612.t000001, 54100.t000002,
27675.t000003, 27530.t000004, 27747.t000006, 29392.t000001, 54885.t000002, 30133.t000001, 30093.t000003, 30225.t000053, 28996.t000001, 36444.t000001, 34554.t000001, 30779.t000002, 53030.t000002, 51711.t000002, 30962.t000001, 27580.t000001, 28506.t000003, 29648.t000020, 45121.t000001, 30575.t000001, 30903.t000003, 33264.t000002, 29726.t000167, 30190.t000546, 30184.t000020,
29586.t000022, 52298.t000001, 29739.t000047, 60395.t000001, 34330.t000001, 31773.t000001, 30008.t000005, 29690.t000008, 31089.t000002, 34359.t000001, 29942.t000028, 58580.t000002, 30076.t000029, 30818.t000001, 38677.t000002, 33537.t000001, 30147.t000297, 29841.t000148, 48774.t000001, 30169.t000172, 29784.t000003, 29780.t000028, 41226.t000002, 33522.t000002, 27472.t000011,
29785.t000019, 56894.t000001, 29591.t000009, 30055.t000008, 31643.t000001, 29927.t000037, 29757.t000028, 29784.t000010, 28065.t000001, 28324.t000016, 30055.t000013, 32102.t000002, 30174.t000544, 34537.t000001, 27543.t000002, 45703.t000001, 29820.t000031, 29646.t000047, 29790.t000034, 32369.t000001, 57372.t000002, 41347.t000002, 31141.t000001, 31925.t000001, 47019.t000002,
32209.t000002, 27567.t000003, 36690.t000001, 32227.t000001, 30171.t000009, 27518.t000002, 29726.t000183, 46083.t000001, 32630.t000001, 38705.t000002, 59570.t000001, 30310.t000002, 29734.t000009, 30003.t000002, 30205.t000031, 52898.t000001, 28858.t000002, 27732.t000015, 29758.t000027, 31403.t000001, 33566.t000003, 29758.t000015, 32313.t000002, 44684.t000001, 30170.t000033,
29844.t000174, 30055.t000076, 32859.t000003, 28069.t000003, 29801.t000177, 34577.t000002, 52652.t000001, 29983.t000028, 59748.t000001, 37151.t000001, 29119.t000004, 29733.t000010, 28617.t000008, 29264.t000001, 48423.t000001, 29738.t000030, 44090.t000002, 35107.t000002, 36666.t000001, 27472.t000018, 34899.t000001, 30025.t000010, 34172.t000003, 29004.t000002, 27431.t000007,
34462.t000001, 47455.t000001, 33878.t000001, 35944.t000001, 31026.t000001, 30099.t000109, 30171.t000004, 58113.t000001, 57249.t000001, 40411.t000002, 29129.t000001, 29632.t000003, 28466.t000003, 30183.t000021, 29641.t000022, 34715.t000001, 30146.t000132, 45439.t000001, 33374.t000001, 53642.t000001, 30156.t000015, 29666.t000003, 28368.t000001, 33549.t000002, 34577.t000001,
31210.t000001, 30128.t000107, 40282.t000001, 34387.t000002, 30114.t000012, 28073.t000003
